One subsystem of EMBL GEMs Bacillus gottheilii FJAT 2394, a genome-scale metabolic model of Bacillus gottheilii FJAT 2394: 4 reactions and 1 gene.
The model file names no subsystems; reactions are grouped by the subsystem or pathway that their identifiers have in BiGG, VMH, KEGG or MetaCyc, so a group may be only a fragment of its pathway.

1. FmnRD dependent monooxygenase  methanesulfonate
   Methanesulfonate + O2 + Flavin mononucleotide reduced → Formaldehyde + FMN + H+ + H2O + Sulfite  (cytosol)
   Genes: WP_066443362.1

2. Sulfite reductase  NADPH2, EC 1.8.1.2
   4 H+ + 3 NADPH + Sulfite → 3 H2O + Hydrogen sulfide + 3 NADP+  (cytosol)

3. FMN dependent monooxygenase  hexanesulfonate
   O2 + Flavin mononucleotide reduced + Hexanesulfonate → FMN + H+ + H2O + Sulfite + Hexanal  (cytosol)
   Genes: WP_066443362.1

4. FMN dependent monooxygenase  taurine
   O2 + Taurine + Flavin mononucleotide reduced → FMN + H+ + H2O + Sulfite + Aminoacetaldehyde  (cytosol)
   Genes: WP_066443362.1

Subsystem: Phosphate and sulfur